Protein homeostasis > ubiquitin-proteasome system > membrane-associated protein degradation
Chenopodium quinoa, MapMan bin assignment (MapMan store resource 546)

Identifier: 19.2.4
Parent bin: Protein homeostasis > ubiquitin-proteasome system
Child terms with annotated genes: Protein homeostasis > ubiquitin-proteasome system > membrane-associated protein degradation > CDC48-NPL4-UFD1 chaperone complex (20); Protein homeostasis > ubiquitin-proteasome system > membrane-associated protein degradation > ER-associated protein degradation (ERAD) (42); Protein homeostasis > ubiquitin-proteasome system > membrane-associated protein degradation > chloroplast-associated protein degradation (CHLORAD) (3); Protein homeostasis > ubiquitin-proteasome system > membrane-associated protein degradation > lipid droplet-associated protein degradation (LDAD) (2); Protein homeostasis > ubiquitin-proteasome system > membrane-associated protein degradation > inner nuclear membrane-associated protein degradation (INMAD) (4)

Protein homeostasis > ubiquitin-proteasome system > membrane-associated protein degradation > CDC48-NPL4-UFD1 chaperone complex (20):
- aur62001470-ra
- aur62001472-ra
- aur62001760-ra
- aur62003090-ra
- aur62004738-ra
- aur62007907-ra
- aur62008175-ra
- aur62009546-ra
- aur62010379-ra
- aur62015337-ra
- aur62016839-ra
- aur62026909-ra
- aur62034024-ra
- aur62038585-ra
- aur62039867-ra
- aur62040084-ra
- aur62040576-ra
- aur62040653-ra
- aur62042049-ra
- aur62043003-ra

Protein homeostasis > ubiquitin-proteasome system > membrane-associated protein degradation > ER-associated protein degradation (ERAD) (42):
- aur62001022-ra
- aur62001813-ra
- aur62001814-ra
- aur62002627-ra
- aur62002881-ra
- aur62004929-ra
- aur62005713-ra
- aur62005901-ra
- aur62007109-ra
- aur62008982-ra
- aur62009599-ra
- aur62009600-ra
- aur62011221-ra
- aur62011228-ra
- aur62011360-ra
- aur62011703-ra
- aur62011927-ra
- aur62012681-ra
- aur62012926-ra
- aur62016701-ra
- aur62017165-ra
- aur62018140-ra
- aur62019971-ra
- aur62020006-ra
- aur62020012-ra
- aur62020809-ra
- aur62021347-ra
- aur62021379-ra
- aur62021975-ra
- aur62023321-ra
- aur62025404-ra
- aur62028169-ra
- aur62028841-ra
- aur62030041-ra
- aur62032242-ra
- aur62033261-ra
- aur62033297-ra
- aur62034478-ra
- aur62035244-ra
- aur62035639-ra
- aur62042013-ra
- aur62043006-ra

Protein homeostasis > ubiquitin-proteasome system > membrane-associated protein degradation > chloroplast-associated protein degradation (CHLORAD) (3):
- aur62001564-ra
- aur62033697-ra
- aur62036783-ra

Protein homeostasis > ubiquitin-proteasome system > membrane-associated protein degradation > lipid droplet-associated protein degradation (LDAD) (2):
aur62007035-ra, aur62019899-ra

Protein homeostasis > ubiquitin-proteasome system > membrane-associated protein degradation > inner nuclear membrane-associated protein degradation (INMAD) (4):
aur62006515-ra, aur62012758-ra, aur62021900-ra, aur62025014-ra
